EMBL GEMs Nocardia arthritidis NBRC 100137: Other Amino Acid Metabolism
Organism: Nocardia arthritidis NBRC 100137
4 reactions and 3 genes.
The model file names no subsystems; reactions are grouped by the subsystem or pathway that their identifiers have in BiGG, VMH, KEGG or MetaCyc, so a group may be only a fragment of its pathway.

1. Amidase, EC 3.5.1.4
   H2O + Acetamide -> Acetate + Ammonium  (cytosol)
   Genes: WP_063049196.1

2. Choline dehydrogenase, EC 1.1.1.1
   Choline + NAD+ -> Betaine aldehyde + H+ + NADH  (cytosol)
   Genes: WP_063050921.1

3. D amino acid oxidase, EC 1.4.3.3
   D-Alanine + H2O + O2 -> Hydrogen peroxide + Ammonium + Pyruvate  (cytosol)
   Genes: WP_063052833.1

4. NH4OH dissociation
   H+ + Ammonium hydroxide <-> H2O + Ammonium  (cytosol)

Genes: WP_063049196.1, WP_063050921.1, WP_063052833.1